Pathway: Glycerophospholipid metabolism - Isoptericola variabilis
KEGG pathway iva00564
Organism: Isoptericola variabilis (Prokaryotes > Bacteria > Actinomycetota > Isoptericola)
Projected from a reference pathway through KEGG orthologs, so not all of it need apply to this organism.
Class: Metabolism > Lipid metabolism

[Reactions]
  Phosphatidate => CDP-diacylglycerol. CTP + Phosphatidate <=> Diphosphate + CDP-diacylglycerol (R01799, EC 2.7.7.41). Catalysed by phosphatidate cytidylyltransferase: Isova_1203.
  1,2-Diacyl-sn-glycerol => Phosphatidate. ATP + 1,2-Diacyl-sn-glycerol <=> ADP + Phosphatidate (R02240, EC 2.7.1.107). Catalysed by diacylglycerol kinase (ATP): Isova_1547.
  sn-Glycero-3-phosphocholine => sn-Glycerol 3-phosphate + Choline. sn-Glycero-3-phosphocholine + H2O <=> Choline + sn-Glycerol 3-phosphate (R01030, EC 3.1.4.46). Catalysed by glycerophosphoryl diester phosphodiesterase: Isova_0252, Isova_0358, Isova_0995, Isova_1412, Isova_1621.
  sn-Glycerol 3-phosphate <=> Glycerone phosphate. sn-Glycerol 3-phosphate + NAD+ <=> Glycerone phosphate + NADH + H+ (R00842, EC 1.1.1.94). Catalysed by glycerol-3-phosphate dehydrogenase (NAD(P)+): Isova_2104.
  1-Acyl-sn-glycerol 3-phosphate => Phosphatidate. Phosphatidate + CoA <=> 1-Acyl-sn-glycerol 3-phosphate + Acyl-CoA (R02241, EC 2.3.1.51). Catalysed by 1-acyl-sn-glycerol-3-phosphate acyltransferase: Isova_0070, Isova_1815.
  sn-Glycerol 3-phosphate <=> Glycerone phosphate. sn-Glycerol 3-phosphate + NADP+ <=> Glycerone phosphate + NADPH + H+ (R00844, EC 1.1.1.94). Catalysed by glycerol-3-phosphate dehydrogenase (NAD(P)+): Isova_2104.
  sn-Glycerol 3-phosphate <=> Glycerone phosphate. sn-Glycerol 3-phosphate + FAD <=> Glycerone phosphate + FADH2 (R00848, EC 1.1.5.3). Catalysed by glycerol-3-phosphate dehydrogenase: Isova_0535.
  sn-Glycero-3-phosphoethanolamine => Ethanolamine + sn-Glycerol 3-phosphate. sn-Glycero-3-phosphoethanolamine + H2O <=> Ethanolamine + sn-Glycerol 3-phosphate (R01470, EC 3.1.4.46). Catalysed by glycerophosphoryl diester phosphodiesterase: Isova_0252, Isova_0358, Isova_0995, Isova_1412, Isova_1621.
  CDP-diacylglycerol => Phosphatidylglycerophosphate. CDP-diacylglycerol + sn-Glycerol 3-phosphate <=> CMP + Phosphatidylglycerophosphate (R01801, EC 2.7.8.5). Catalysed by CDP-diacylglycerol---glycerol-3-phosphate 3-phosphatidyltransferase: Isova_1239.
  CDP-diacylglycerol + Phosphatidylglycerol => Cardiolipin. Phosphatidylglycerol + CDP-diacylglycerol <=> Cardiolipin + CMP (R02030, EC 2.7.8.41). Catalysed by cardiolipin synthase (CMP-forming): Isova_1585.
  Phosphatidylglycerol => Cardiolipin. 2 Phosphatidylglycerol <=> Cardiolipin + Glycerol (R07390, EC 2.7.8.-). Catalysed by cardiolipin synthase A/B: Isova_1576.
